1,6-anhydro-N-acetylmuramate degradation in Burkholderia paludis

Class: Amino-sugar metabolism. Proteins placed by automatic annotation (unreviewed entries).

Member: anhydro-N-acetylmuramic acid kinase (EC 2.7.1.170). Genes: anmK (BPA30113_03754, A0A6J5E779)
  1,6-anhydro-N-acetyl-beta-muramate + ATP + H2O = N-acetyl-D-muramate 6-phosphate + ADP + H(+) [RHEA:24952]
Member: N-acetylmuramic acid 6-phosphate etherase (EC 4.2.1.126). Genes: murQ (BPA30113_04351, A0A6J5F2I5)
  N-acetyl-D-muramate 6-phosphate + H2O = N-acetyl-D-glucosamine 6-phosphate + (R)-lactate [RHEA:26410]
